Organism: Acrocarpospora corrugata. Proteins placed by automatic annotation (unreviewed entries).

Member: N-acetylmuramic acid 6-phosphate etherase (EC 4.2.1.126). Genes: murQ (Acor_45360, A0A5M3W2J8)
  N-acetyl-D-muramate 6-phosphate + H2O = N-acetyl-D-glucosamine 6-phosphate + (R)-lactate [RHEA:26410]

Pathway: N-acetylmuramate degradation (amino-sugar metabolism) in Acrocarpospora corrugata.
